Pseudoalteromonas sp. JSTW

Carbohydrate-active enzymes of this genome, by CAZy family (locus or protein name [GenBank protein]).
Taxonomy ID: 2752475
Lineage: cellular organisms; Bacteria; Pseudomonadati; Pseudomonadota; Gammaproteobacteria; Alteromonadales; Pseudoalteromonadaceae; Pseudoalteromonas; unclassified Pseudoalteromonas
Glycoside Hydrolases (GH) in 51 proteins; GlycosylTransferases (GT) in 24 proteins; Polysaccharide Lyases (PL) in 3 proteins; Carbohydrate Esterases (CE) in 5 proteins; Auxiliary Activitys (AA) in 1 proteins; Carbohydrate-Binding Modules (CBM) in 18 proteins

GH1
  GZH31_12665 [QLJ07626.1]
  GZH31_08920 [QLJ06953.1]
GH3
  GZH31_16380 [QLJ10640.1]
  GZH31_12655 [QLJ07624.1]
  GZH31_08970 [QLJ06961.1]
GH8
  GZH31_11180 (BcsZ) [QLJ07352.1]
GH13
  GZH31_07125 [QLJ09572.1]
  GZH31_18370 [QLJ09999.1]
  GZH31_07140 [QLJ09575.1]
  GZH31_07145 [QLJ09576.1]
  GZH31_18840 [QLJ10084.1]
  GZH31_05680 [QLJ09336.1]
GH15
  GZH31_07155 [QLJ09578.1]
GH16
  GZH31_06950 [QLJ09539.1]
  GZH31_08975 [QLJ06962.1]
  GZH31_12650 [QLJ07623.1]
GH18+CBM5+CBM5
  GZH31_19605 [QLJ10230.1]
GH20
  GZH31_14770 [QLJ08013.1]
GH23
  GZH31_00055 [QLJ08316.1]
  GZH31_02875 (MltF) [QLJ08818.1]
GH23+CBM50
  GZH31_15010 [QLJ08060.1]
GH23+CBM50+CBM50
  GZH31_16205 [QLJ08280.1]
GH23+CBM50+CBM50+CBM50
  GZH31_10175 [QLJ07173.1]
GH28
  GZH31_18640 [QLJ10047.1]
GH37
  GZH31_18860 [QLJ10087.1]
GH43
  GZH31_11700 [QLJ07447.1]
  GZH31_16045 [QLJ08252.1]
  GZH31_16075 [QLJ08258.1]
  GZH31_16070 [QLJ08257.1]
  GZH31_16040 [QLJ08251.1]
GH43+CBM13+CBM13
  GZH31_16090 [QLJ09967.1]
GH43+CBM91
  GZH31_18665 [QLJ10666.1]
GH73
  GZH31_04460 (FlgJ) [QLJ09108.1]
GH77
  GZH31_18115 (MalQ) [QLJ10621.1]
GH97
  GZH31_01150 [QLJ08509.1]
GH103
  GZH31_17665 [QLJ10535.1]
GH105
  GZH31_18655 [QLJ10050.1]
  GZH31_18660 [QLJ10051.1]
GH109
  GZH31_02350 [QLJ08722.1]
GH146
  GZH31_16055 [QLJ08254.1]
GH171
  GZH31_03950 [QLJ09019.1]
GH186
  GZH31_03455 [QLJ08929.1]
GHnc
  GZH31_10925 [QLJ07305.1]
  GZH31_09350 [QLJ07035.1]
  GZH31_10440 [QLJ07214.1]
  GZH31_09070 (MltG) [QLJ06980.1]
GT1
  GZH31_14440 [QLJ07951.1]
GT2
  GZH31_11170 (BcsA) [QLJ07350.1]
  GZH31_14680 [QLJ07998.1]
  GZH31_03450 (MdoH) [QLJ08928.1]
  GZH31_18280 [QLJ09982.1]
GT4
  GZH31_14615 [QLJ07985.1]
  GZH31_14595 [QLJ07981.1]
GT5
  GZH31_18090 [QLJ10616.1]
GT9
  GZH31_02930 [QLJ08828.1]
GT19
  GZH31_05465 (LpxB) [QLJ09297.1]
GT25
  GZH31_17870 [QLJ10575.1]
  GZH31_02640 [QLJ08772.1]
GT28
  GZH31_02440 (MurG) [QLJ08739.1]
GT30
  GZH31_02905 (WaaA) [QLJ08823.1]
GT35
  GZH31_18100 [QLJ10618.1]
GT51
  GZH31_14380 [QLJ07939.1]
  GZH31_12260 (MrcB) [QLJ07553.1]
GT81
  GZH31_18375 [QLJ10000.1]
GT119
  GZH31_10435 (RodA) [QLJ07213.1]
  GZH31_02435 (FtsW) [QLJ08738.1]
GT132
  GZH31_14620 [QLJ07986.1]
GTnc
  GZH31_14695 (PseG) [QLJ08001.1]
  GZH31_14720 [QLJ08006.1]
  GZH31_18755 [QLJ10069.1]
PL1
  GZH31_09435 [QLJ07049.1]
CE8
  GZH31_18720 [QLJ10062.1]
CE8+PL1
  GZH31_09445 [QLJ07051.1]
CE9
  GZH31_06490 (NagA) [QLJ09466.1]
CE11
  GZH31_02470 (LpxC) [QLJ08745.1]
CE12
  GZH31_18630 [QLJ10045.1]
AA10+CBM5
  GZH31_19610 [QLJ10231.1]
CBM5+GH18+CBM5
  GZH31_19615 [QLJ10232.1]
CBM13+GH43
  GZH31_11985 [QLJ07503.1]
CBM13+PL1
  GZH31_11680 [QLJ07444.1]
CBM41+CBM48+GH13
  GZH31_01225 [QLJ08524.1]
CBM48+GH13
  GZH31_18110 (GlgB) [QLJ10620.1]
  GZH31_18105 (GlgX) [QLJ10619.1]
CBM50
  GZH31_00120 [QLJ08329.1]
  GZH31_03325 [QLJ08903.1]
  GZH31_15135 [QLJ08084.1]
CBM73
  GZH31_15925 [QLJ08231.1]